IMP biosynthesis via salvage pathway in Spiroplasma culicicola AES-1

Class: Purine metabolism. Proteins placed by automatic annotation (unreviewed entries).

Sub-pathway: IMP from hypoxanthine
Step 1 of 1: hypoxanthine phosphoribosyltransferase (EC 2.4.2.8). Genes: hprT1 (SCULI_v1c02320, W6A624)
  IMP + diphosphate = hypoxanthine + 5-phospho-alpha-D-ribose 1-diphosphate [RHEA:17973]
  GMP + diphosphate = guanine + 5-phospho-alpha-D-ribose 1-diphosphate [RHEA:25424]
